A KEGG organism pathway
Organism: Stenotrophomonas muris (Prokaryotes > Bacteria > other Gammaproteobacteria > Stenotrophomonas)
Genes are placed on KEGG's reference pathway by orthology. The organism may not use every step.
Only part of this genome's gene assignments is listed here.

## Reaction sequence 1 (genes listed for only part of it)
Step 1: Acetyl-CoA + Oxaloacetate <=> Citrate. Citrate + CoA <=> Acetyl-CoA + H2O + Oxaloacetate (R00351, EC 2.3.3.5). Catalysed by 2-methylcitrate synthase: prpC (ACUVWM_15635).
Step 2: Citrate <=> cis-Aconitate. Citrate <=> cis-Aconitate + H2O (R01325, EC 4.2.1.3). Catalysed by aconitate hydratase 2 / 2-methylisocitrate dehydratase: acnB (ACUVWM_09700).
Step 3: cis-Aconitate <=> Isocitrate. Isocitrate <=> cis-Aconitate + H2O (R01900, EC 4.2.1.3). Catalysed by aconitate hydratase 2 / 2-methylisocitrate dehydratase: acnB.
Step 4: Isocitrate => Glyoxylate. Isocitrate <=> Succinate + Glyoxylate (R00479, EC 4.1.3.1). Catalysed by isocitrate/methylisocitrate lyase: aceA (ACUVWM_01015).
Step 5: Acetyl-CoA + Glyoxylate => (S)-Malate. Reaction R00472 or R00473 then R10612.
Step 6: (S)-Malate <=> Oxaloacetate. Reaction R00342.

## Further reactions
Glycine => Ammonia. Glycine + Tetrahydrofolate + NAD+ <=> 5,10-Methylenetetrahydrofolate + Ammonia + CO2 + NADH + H+ (R01221, EC 1.4.1.27). Catalysed by dihydrolipoyl dehydrogenase: lpdA (ACUVWM_13560), lpdA (ACUVWM_18240); glycine cleavage system T protein (aminomethyltransferase): gcvT (ACUVWM_15855).
Acetate => Acetyl-CoA. ATP + Acetate + CoA <=> AMP + Diphosphate + Acetyl-CoA (R00235, EC 6.2.1.1). Catalysed by acetyl-CoA synthetase: acs (ACUVWM_20915).
N-Formylderivatives => Formate. N-Formyl-L-glutamate + H2O <=> Formate + L-Glutamate (R00525, EC 3.5.1.68). Catalysed by N-formylglutamate deformylase: hutG (ACUVWM_13130).
N-Formylderivatives => Formate. 10-Formyltetrahydrofolate + H2O <=> Formate + Tetrahydrofolate (R00944, EC 3.5.1.10). Catalysed by formyltetrahydrofolate deformylase: purU (ACUVWM_01125).

The pathway described above: Glyoxylate and dicarboxylate metabolism - Stenotrophomonas muris
KEGG pathway smud00630
Class: Metabolism > Carbohydrate metabolism

## Modules complete in this genome
Glyoxylate cycle (M00012)
